Molybdopterin biosynthesis in Amycolatopsis eburnea

Class: Cofactor biosynthesis. Proteins placed by automatic annotation (unreviewed entries).

Member: molybdopterin molybdotransferase (EC 2.10.1.1). Genes: EIY87_13560 (A0A3R9F9S0), EIY87_25680 (A0A427T2I7)
  adenylyl-molybdopterin + molybdate = Mo-molybdopterin + AMP + H(+) [RHEA:35047]
Member: GTP 3',8-cyclase (EC 4.1.99.22). Genes: moaA (EIY87_13320, A0A3R9DJQ0)
  GTP + AH2 + S-adenosyl-L-methionine = (8S)-3',8-cyclo-7,8-dihydroguanosine 5'-triphosphate + 5'-deoxyadenosine + L-methionine + A + H(+) [RHEA:49576]
Member: cyclic pyranopterin monophosphate synthase (EC 4.6.1.17). Genes: moaC (EIY87_13350, A0A3R9F9P8)
  (8S)-3',8-cyclo-7,8-dihydroguanosine 5'-triphosphate = cyclic pyranopterin phosphate + diphosphate [RHEA:49580]
Other members. Genes: EIY87_13345 (A0A427TA65)
